Organism: Aspergillus carbonarius ITEM 5010. Proteins placed by automatic annotation (unreviewed entries).

Sub-pathway: acetoacetate from (S)-3-hydroxy-3-methylglutaryl-CoA
Step 1 of 1: hydroxymethylglutaryl-CoA lyase (EC 4.1.3.4). Genes: ASPCADRAFT_203338 (A0A1R3RYI1)
  (3S)-3-hydroxy-3-methylglutaryl-CoA = acetoacetate + acetyl-CoA [RHEA:24404]

Pathway: (S)-3-hydroxy-3-methylglutaryl-CoA degradation (metabolic intermediate metabolism) in Aspergillus carbonarius ITEM 5010.
